Organism: Rhizosphaericola mali. Proteins placed by automatic annotation (unreviewed entries).

Member: glucuronate isomerase (EC 5.3.1.12). Genes: uxaC (E0W69_007935, A0A5P2G444)
  D-glucuronate = D-fructuronate [RHEA:13049]
  aldehydo-D-galacturonate = keto-D-tagaturonate [RHEA:27702]
Member: mannonate dehydratase (EC 4.2.1.8). Genes: uxuA (E0W69_009165, A0A5P2GCL1)
  D-mannonate = 2-dehydro-3-deoxy-D-gluconate + H2O [RHEA:20097]
Member: glucuronate isomerase (EC 5.3.1.12). Genes: uxaC (E0W69_009145, A0A5P2GB78)
  aldehydo-D-galacturonate = keto-D-tagaturonate [RHEA:27702]
  D-glucuronate = D-fructuronate [RHEA:13049]

Pathway: pentose and glucuronate interconversion (carbohydrate metabolism) in Rhizosphaericola mali.
